Organism: Zea mays
Source: MapMan bin assignment (MapMan store resource 537)

Genes assigned to this bin (8):
- LOC100383859 (uncharacterized LOC100383859)
- LOC100280175 (protein kinase superfamily protein)
- LOC100273161 (uncharacterized LOC100273161)
- LOC100382635 (uncharacterized LOC100382635)
- LOC103630334 (probable serine/threonine-protein kinase PBL7)
- LOC100279235 (putative protein kinase superfamily protein)
- LOC103636223 (receptor-like serine/threonine-protein kinase ALE2)
- LOC100193562 (putative protein kinase superfamily protein)

MapMan bin: Protein modification > phosphorylation > TKL protein kinase superfamily > protein kinase (Extensin)
Identifier: 18.4.1.18
Parent bin: Protein modification > phosphorylation > TKL protein kinase superfamily
